One subsystem of EMBL GEMs Roseovarius indicus B108, a genome-scale metabolic model of Roseovarius indicus B108: 3 reactions and 2 genes.
The model file names no subsystems; reactions are grouped by the subsystem or pathway that their identifiers have in BiGG, VMH, KEGG or MetaCyc, so a group may be only a fragment of its pathway.

- Acetyl-CoA + H2O + 2,3,4,5-Tetrahydrodipicolinate -> Coenzyme A + N-Acetyl-L-2-amino-6-oxopimelate in the cytosol. L-2,3,4,5-tetrahydrodipicolinate N2-acetyltransferase (EC 2.3.1.89), encoded by RIdsm_RS02705.
- L-Glutamate + N-Acetyl-L-2-amino-6-oxopimelate <-> 2-Oxoglutarate + N6-Acetyl-LL-2,6-diaminoheptanedioate in the cytosol. E N-acetyl-L,L-diaminopimelate aminotransferase (EC 2.6.1.-), encoded by RIdsm_RS20655.
- H2O + N6-Acetyl-LL-2,6-diaminoheptanedioate <-> LL-2,6-Diaminoheptanedioate + Acetate in the cytosol. N-acetyl-L,L-diaminopimelate deacetylase (EC 3.5.1.47), no gene assigned.

Subsystem: Lysine biosynthesis